Lipoprotein biosynthesis (diacylglyceryl transfer) in Hansschlegelia quercus

Class: Protein modification. Proteins placed by automatic annotation (unreviewed entries).

Member: phosphatidylglycerol--prolipoprotein diacylglyceryl transferase (EC 2.5.1.145). Genes: lgt (EYR15_13380, A0A4Q9GE23)
  L-cysteinyl-[prolipoprotein] + a 1,2-diacyl-sn-glycero-3-phospho-(1'-sn-glycerol) = an S-1,2-diacyl-sn-glyceryl-L-cysteinyl-[prolipoprotein] + sn-glycerol 1-phosphate + H(+) [RHEA:56712]
